Organism: Gossypium hirsutum
Source: MapMan bin assignment (PLAZA 5.0)

Genes assigned to this bin (2):
- Gohir.A05G086033
- Gohir.A05G307932

MapMan bin: Protein biosynthesis > organelle machinery > plastidial ribosome > small ribosomal subunit proteome > component psRPS2
Identifier: 17.7.2.2.2
Parent bin: Protein biosynthesis > organelle machinery > plastidial ribosome > small ribosomal subunit proteome
